Organism: Rhodothermaceae bacterium RA, genome GCA_001518995.2 (Other_Bacteria); 5 of 8 orthologous groups of one pathway present.

- MET3, Sulfate adenylyltransferase small subunit (COG2046; EC 2.7.7.4): AWN76_000950 (ARA91874.1, 578 aa)
- CysC, Adenylylsulfate kinase (COG0529; EC 2.7.1.25): AWN76_000950 (ARA91874.1, 578 aa)
- CysH, Phosphoadenylyl sulfate (PAPS) reductase (COG0175; EC 1.8.4.8): AWN76_014915 (ARA95160.1, 238 aa)
- CysI, Sulfite reductase beta subunit (hemoprotein) (COG0155; EC 1.8.1.2): AWN76_014925 (ARA94318.1, 597 aa)
- CysK, Cysteine synthase (COG0031; EC 2.5.1.47): AWN76_004310 (ARA92467.1, 469 aa), AWN76_017930 (ARA95204.1, 312 aa)
Not found in this genome: CysN (COG2895), CysJ (COG0369), CysE (COG1045)

Pathway or system: Cysteine biosynthesis.
